# Sobic.003G331100 targets

Organism: Sorghum bicolor
Source: PlantRegMap
Method: promoter motif matches that lie in conserved elements or pass the FunTFBS conservation filter

Targets with a functional binding site (FunTFBS) (28):
Sobic.001G300033 Sobic.002G108450 Sobic.002G135750 Sobic.002G149101 Sobic.004G133550 Sobic.004G147950 Sobic.005G061066 Sobic.005G110565 Sobic.006G040301 Sobic.006G051201 Sobic.006G079650 Sobic.006G165400 Sobic.006G167900 Sobic.007G100275 Sobic.007G103732 Sobic.007G111150 Sobic.007G132950 Sobic.008G088827 Sobic.008G090701 Sobic.009G085051 Sobic.009G098801 Sobic.009G099450 Sobic.009G105050 Sobic.010G081750 Sobic.010G113150
Sobic.010G134801 Sobic.010G152250 Sobic.010G169250

Targets with a motif in a conserved element (34):
Sobic.006G115400, Sobic.009G213800, Sobic.006G062300, Sobic.001G212000, Sobic.005G103050, Sobic.003G070025, Sobic.009G208700, Sobic.004G086500, Sobic.003G173116, Sobic.003G428800, Sobic.003G319900, Sobic.001G170900, Sobic.006G160900, Sobic.003G168500, Sobic.010G231600, Sobic.004G247000, Sobic.002G178700, Sobic.003G157450, Sobic.010G258500, Sobic.006G040201, Sobic.003G268500, Sobic.K044409, Sobic.002G431333, Sobic.006G214101, Sobic.001G308300,
Sobic.002G313400, Sobic.004G013500, Sobic.001G054000, Sobic.001G505033, Sobic.007G219100, Sobic.002G150733, Sobic.001G212100, Sobic.008G082250, Sobic.005G131600
